Organism: Gloeophyllum trabeum ATCC 11539. Proteins placed by automatic annotation (unreviewed entries).

Sub-pathway: L-glutamate 5-semialdehyde from L-glutamate
Step 2 of 2: glutamate-5-semialdehyde dehydrogenase (EC 1.2.1.41). Genes: GLOTRDRAFT_39606 (S7RPX6)
  L-glutamate 5-semialdehyde + phosphate + NADP(+) = L-glutamyl 5-phosphate + NADPH + H(+) [RHEA:19541]

Sub-pathway: L-glutamate 5-semialdehyde from L-ornithine
Step 1 of 1: ornithine aminotransferase (EC 2.6.1.13). Genes: GLOTRDRAFT_60735 (S7RSC3)
  a 2-oxocarboxylate + L-ornithine = L-glutamate 5-semialdehyde + an L-alpha-amino acid [RHEA:13877]

Sub-pathway: L-proline from L-glutamate 5-semialdehyde
Step 1 of 1: pyrroline-5-carboxylate reductase (EC 1.5.1.2). Genes: GLOTRDRAFT_72318 (S7QG76)
  L-proline + NADP(+) = (S)-1-pyrroline-5-carboxylate + NADPH + 2 H(+) [RHEA:14109]

Pathway: L-proline biosynthesis (amino-acid biosynthesis) in Gloeophyllum trabeum ATCC 11539.
